Organism: Gilliamella bombicola. Proteins placed by automatic annotation (unreviewed entries).

Sub-pathway: XMP from xanthine
Step 1 of 1: xanthine phosphoribosyltransferase (EC 2.4.2.22); hypoxanthine phosphoribosyltransferase (EC 2.4.2.8). Genes: gpt (GA0061081_10271, A0A1C3ZSF5)
  XMP + diphosphate = xanthine + 5-phospho-alpha-D-ribose 1-diphosphate [RHEA:10800]
  IMP + diphosphate = hypoxanthine + 5-phospho-alpha-D-ribose 1-diphosphate [RHEA:17973]
  GMP + diphosphate = guanine + 5-phospho-alpha-D-ribose 1-diphosphate [RHEA:25424]

Pathway: XMP biosynthesis via salvage pathway (purine metabolism) in Gilliamella bombicola.
